Disease: Familial Erythroleukemia
Species: Mus musculus
Database: Rat Genome Database disease ontology annotations
Identifier: DOID:9008420
Synonyms: acute myelogenous leukemia, M6; familial Di Guglielmo disease
Parent terms: is a erythroleukemia; is a acute myeloid leukemia
Evidence codes: ISO sequence orthology

Genes annotated directly (1):
- Erbb3 (erb-b2 receptor tyrosine kinase 3): ISO from OMIM
